Lipid metabolism > sphingolipid biosynthesis > glycosylinositol phosphorylceramide (GIPC) biosynthesis > GIPC mannosyltransferase (GMT1)
Chlamydomonas reinhardtii, MapMan bin assignment (PLAZA 5.0)

Identifier: 5.4.14.3
Parent bin: Lipid metabolism > sphingolipid biosynthesis > glycosylinositol phosphorylceramide (GIPC) biosynthesis

Genes assigned to this bin (1):
- CHLRE_12g508700v5 (uncharacterized protein)
